# Sulfur metabolism - Phlebotomus papatasi
KEGG pathway ppap00920
Organism: Phlebotomus papatasi (Eukaryotes > Animals > Insects > Diptera)
Derived from the reference map by orthology, which does not show that the pathway is active here.
Only part of this genome's gene assignments is listed here.
Class: Metabolism > Energy metabolism

## Reactions
- Sulfate <=> Adenylyl sulfate. ATP + Sulfate <=> Diphosphate + Adenylyl sulfate (R00529, EC 2.7.7.4). Catalysed by 3'-phosphoadenosine 5'-phosphosulfate synthase: Papss (129806689).
- Adenylyl sulfate => 3'-Phosphoadenylyl sulfate. ATP + Adenylyl sulfate <=> ADP + 3'-Phosphoadenylyl sulfate (R00509, EC 2.7.1.25). Catalysed by 3'-phosphoadenosine 5'-phosphosulfate synthase: Papss.
- 3'-Phosphoadenylyl sulfate => Adenylyl sulfate. 3'-Phosphoadenylyl sulfate + H2O <=> Adenylyl sulfate + Orthophosphate (R00508, EC 3.1.3.7). Catalysed by 3'(2'), 5'-bisphosphate nucleotidase: 129799917; Golgi-resident PAP phosphatase: 129806440.
- Sulfite => Sulfate. Sulfite + Oxygen + H2O <=> Sulfate + Hydrogen peroxide (R00533, EC 1.8.3.1). Catalysed by sulfite oxidase: shop (129799489).
- Hydrogen sulfide => S-Sulfanylglutathione. Hydrogen sulfide + Glutathione + Quinone <=> S-Sulfanylglutathione + Hydroquinone (R11929, EC 1.8.5.8). Catalysed by eukaryotic sulfide quinone oxidoreductase: Sqor (129804766).
- S-Sulfanylglutathione => Sulfite. S-Sulfanylglutathione + Oxygen + H2O <=> Glutathione + Sulfite (R08678, EC 1.13.11.18). Catalysed by sulfur dioxygenase: 129809686.
- Methanethiol => Hydrogen sulfide. Methanethiol + Oxygen + H2O <=> Hydrogen sulfide + Formaldehyde + Hydrogen peroxide (R01851, EC 1.8.3.4). Catalysed by methanethiol oxidase: 129799117.
